A KEGG organism pathway
Organism: Spirosoma sp. KCTC 42546 (Prokaryotes > Bacteria > Bacteroidota > Spirosoma)
Genes are placed on KEGG's reference pathway by orthology. The organism may not use every step.
Only part of this genome's gene assignments is listed here.

[Reactions]
(2R)-3-Sulfolactate <=> 3-Sulfopyruvate. (2R)-3-Sulfolactate + NAD+ <=> 3-Sulfopyruvate + NADH + H+ (R07136, EC 1.1.1.37). Catalysed by malate dehydrogenase: mdh (EXU85_28980).

[Other genes on the map]
EXU85_21690: LLM class flavin-dependent oxidoreductase [K26058; EC 1.14.14.181]
EXU85_21745: LLM class flavin-dependent oxidoreductase [K26058; EC 1.14.14.181]

The pathway described above: Sulfoquinovose metabolism - Spirosoma sp. KCTC 42546
KEGG pathway spik00566
